Protein biosynthesis > aminoacyl-tRNA synthetase activities > glutamine-tRNA ligase
Sorghum bicolor, MapMan bin assignment (PLAZA 5.0)

Identifier: 17.2.6
Parent bin: Protein biosynthesis > aminoacyl-tRNA synthetase activities

Genes assigned to this bin (2):
- LOC8078747 (glutamine--tRNA ligase)
- LOC8064206 (glutamine--tRNA ligase)
